Organism: Mus musculus (translated from human by orthology)
Evidence: text mining, prediction, high-throughput screens or automatic expansion of pathway diagrams; not curated as such by hand

Text-mined or predicted regulation:
- Transcription factors without a cited paper, each regulates transcription of [this gene product]: Cebpa, Ctcf, Egr1, Ets1, Hnf4a, Stat1, Tfap2c, Znf263 [PAZAR, DoRothEA confidence D]

Target: Sync
Identifier: Q9EPM5
Protein name: Syncoilin